# Fatty acid degradation - Thermococcus sp. 2319x1
KEGG pathway thv00071
Organism: Thermococcus sp. 2319x1 (Prokaryotes > Archaea > Methanobacteriota > Thermococcus)
The steps and any description are KEGG's general ones. This genome's genes are matched to them by orthology.
Class: Metabolism > Lipid metabolism

## Reactions
3-Oxohexanoyl-CoA <=> Butanoyl-CoA + Acetyl-CoA. Acetyl-CoA + Butanoyl-CoA <=> CoA + 3-Oxohexanoyl-CoA (R01177, EC 2.3.1.9). Catalysed by acetyl-CoA C-acetyltransferase: ADU37_CDS10680.
Acetoacetyl-CoA <=> Acetyl-CoA. 2 Acetyl-CoA <=> CoA + Acetoacetyl-CoA (R00238, EC 2.3.1.9). Catalysed by acetyl-CoA C-acetyltransferase: ADU37_CDS10680.
Oxidized rubredoxin => Reduced rubredoxin. 2 Reduced rubredoxin + NAD+ + H+ <=> 2 Oxidized rubredoxin + NADH (R02000, EC 1.18.1.4). Catalysed by rubredoxin---NAD(P)+ reductase: ADU37_CDS20250.
Reduced rubredoxin <=> Oxidized rubredoxin. 2 Reduced rubredoxin + NADP+ + H+ <=> 2 Oxidized rubredoxin + NADPH (R02002, EC 1.18.1.4). Catalysed by rubredoxin---NAD(P)+ reductase: ADU37_CDS20250.
